XMP biosynthesis via de novo pathway in Bacteroides nordii CL02T12C05

Class: Purine metabolism. Proteins placed by automatic annotation (unreviewed entries).

Sub-pathway: XMP from IMP
Step 1 of 1: IMP dehydrogenase (EC 1.1.1.205). Genes: guaB (HMPREF1068_03863, I9RNR3)
  IMP + NAD(+) + H2O = XMP + NADH + H(+) [RHEA:11708]
